Organism: Manihot esculenta
Source: CassavaCyc enzyme list, placed on PMN pathways by enzyme name (computationally predicted pathway/genome database)

Steps:
1. H+ + ent-kaurene + dioxygen + NADPH => H2O + NADP+ + ent-kaurenol (EC 1.14.13.78)
   no enzyme is linked to this step in the database
2. ent-kaurenol + NADPH + H+ + dioxygen => ent-kaurenal + NADP+ + 2 H2O (EC 1.14.13.78)
   no enzyme is linked to this step in the database
3. ent-kaurenal + NADPH + dioxygen => ent-kaur-16-en-19-oate + NADP+ + H2O (EC 1.14.13.78)
   enzyme: ent-kaur-16-en-19-al oxidase, encoded by Manes.05G169000
4. ent-kaur-16-en-19-oate + a reduced [NADPH-hemoprotein reductase] + dioxygen => steviol + an oxidized [NADPH-hemoprotein reductase] + H2O (EC 1.14.14.M48)
   no enzyme is linked to this step in the database

Genes (1): Manes.05G169000

Pathway name: steviol biosynthesis

Identifier: PWY-7070
Pathway class: Diterpenoid Biosynthesis
Linked pathways: steviol -> steviol glucoside biosynthesis (rebaudioside A biosynthesis); ent-kaur-16-en-19-oate -> GA12 biosynthesis
Expected taxonomic range: Spermatophyta
Expected taxonomic range: Spermatophyta
References: PMID 19000919, 19131254, 18329674, 8806729, 14561506, 17397883

Summary (from the reference record of this pathway):
The diterpenoid steviol is the aglycone precursor of the sweet principles in Stevia rebaudiana representing the entry compound to the steviol glucoside biosynthesis. Steviol has been reported to show promise as cancer preventive agent in various in vitro anticancer tests [PMID 19131254], offer therapeuthic benefits through anti-inflammatory and immunomodulatory actions [PMID 19000919] and is involved in the regulation of plant growth processes [PMID 18329674] but is generally considered less efficient than the corresponding glucosides (see steviol glucoside biosynthesis (rebaudioside A biosynthesis)). The steviol biosynthesis shares at least four steps with the biosynthesis of the diterpenoid plant hormone gibberellin A12 (see GA12 biosynthesis). Therefore, the C-13 hydroxylation of ent-kaur-16-en-19-oate is not only the first committed step towards the formation of the various steviol glucosides by a number of glucosyltransferases but also an important divergence point away from the gibberellin biosynthesis. There has been some controversy with regard to the characterization of the ent-kaurenoic acid 13-hydroxylase. The enzyme was reported to have been purified to homogeneity from the stroma of Stevia rebaudiana and shown to catalyze the formation of steviol from ent-kaurenoic acid [PMID 8806729]. However, other authors, e.g. [PMID 14561506] [PMID 17397883] have argued that the nature of the reported enzyme is inconsistent with other oxidases in the pathway with regard to cell localization and that the reported N-terminal sequence used in other laboratories failed in cloning the gene or gene fragments. Instead a patent was filed from the above mentioned authors (Brandle, J., Richman, A.) that reported various genes with kaurenoic acid 13-hydroxylase activity. More research is needed to clarify the question whether or not one and/or the other of the reported genes and enzymes represent the kaurenoic acid 13-hydroxylase in question.
